Organism: Austwickia chelonae NBRC 105200. Proteins placed by automatic annotation (unreviewed entries).

Member: apolipoprotein N-acyltransferase (EC 2.3.1.269). Genes: lnt (AUCHE_05_00720, K6W5R7)
  N-terminal S-1,2-diacyl-sn-glyceryl-L-cysteinyl-[lipoprotein] + a glycerophospholipid = N-acyl-S-1,2-diacyl-sn-glyceryl-L-cysteinyl-[lipoprotein] + a 2-acyl-sn-glycero-3-phospholipid + H(+) [RHEA:48228]

Pathway: lipoprotein biosynthesis (N-acyl transfer) (protein modification) in Austwickia chelonae NBRC 105200.
